Organism: Methylovulum psychrotolerans. Proteins placed by automatic annotation (unreviewed entries).

Sub-pathway: CMP-3-deoxy-D-manno-octulosonate from 3-deoxy-D-manno-octulosonate and CTP
Step 1 of 1: 3-deoxy-manno-octulosonate cytidylyltransferase (EC 2.7.7.38). Genes: kdsB (AADEFJLK_04136, A0A2S5CH78)
  3-deoxy-alpha-D-manno-oct-2-ulosonate + CTP = CMP-3-deoxy-beta-D-manno-octulosonate + diphosphate [RHEA:23448]

Pathway: CMP-3-deoxy-D-manno-octulosonate biosynthesis (nucleotide-sugar biosynthesis) in Methylovulum psychrotolerans.
